1,4-dihydroxy-2-naphthoate biosynthesis in Salmonella enterica subsp. arizonae serovar 62:z4,z23:-

Class: Quinol/quinone metabolism. Proteins placed by automatic annotation (unreviewed entries).

Sub-pathway: 1,4-dihydroxy-2-naphthoate from chorismate
Step 1 of 7: isochorismate synthase (EC 5.4.4.2). Genes: menF (SARI_00589, A9MJB5)
  chorismate = isochorismate [RHEA:18985]
Step 5 of 7: o-succinylbenzoate--CoA ligase (EC 6.2.1.26). Genes: menE (SARI_00594, A9MJC0)
  2-succinylbenzoate + ATP + CoA = 2-succinylbenzoyl-CoA + AMP + diphosphate [RHEA:17009]
Step 6 of 7: 1,4-dihydroxy-2-naphthoyl-CoA synthase (EC 4.1.3.36). Genes: menB (SARI_00592, A9MJB8)
  2-succinylbenzoyl-CoA + H(+) = 1,4-dihydroxy-2-naphthoyl-CoA + H2O [RHEA:26562]
Step 7 of 7: 1,4-dihydroxy-2-naphthoyl-CoA hydrolase (EC 3.1.2.28). Genes: menI (SARI_01614, A9MEQ0)
  1,4-dihydroxy-2-naphthoyl-CoA + H2O = 1,4-dihydroxy-2-naphthoate + CoA + H(+) [RHEA:26309]
